Peptidoglycan biosynthesis - Ferrovum myxofaciens
KEGG pathway fmy00550
Organism: Ferrovum myxofaciens (Prokaryotes > Bacteria > Betaproteobacteria > Ferrovum)
Projected from a reference pathway through KEGG orthologs, so not all of it need apply to this organism.
Class: Metabolism > Glycan biosynthesis and metabolism

## Reactions
  UDP-N-acetyl-alpha-D-glucosamine => UDP-N-acetyl-3-(1-carboxyvinyl)-D-glucosamine. Phosphoenolpyruvate + UDP-N-acetyl-alpha-D-glucosamine <=> UDP-N-acetyl-3-(1-carboxyvinyl)-D-glucosamine + Orthophosphate (R00660, EC 2.5.1.7). Catalysed by UDP-N-acetylglucosamine 1-carboxyvinyltransferase: murA (HO273_07790).
  UDP-N-acetyl-3-(1-carboxyvinyl)-D-glucosamine => UDP-N-acetylmuramate. UDP-N-acetylmuramate + NAD+ <=> UDP-N-acetyl-3-(1-carboxyvinyl)-D-glucosamine + NADH + H+ (R03191, EC 1.3.1.98). Catalysed by UDP-N-acetylmuramate dehydrogenase: murB (HO273_07045).
  UDP-N-acetylmuramate => UDP-N-acetylmuramoyl-L-alanine. ATP + UDP-N-acetylmuramate + L-Alanine <=> ADP + Orthophosphate + UDP-N-acetylmuramoyl-L-alanine (R03193, EC 6.3.2.8). Catalysed by UDP-N-acetylmuramate--alanine ligase: HO273_07050.
  UDP-N-acetylmuramoyl-L-alanine => UDP-N-acetylmuramoyl-L-alanyl-D-glutamate. ATP + UDP-N-acetylmuramoyl-L-alanine + D-Glutamate <=> ADP + Orthophosphate + UDP-N-acetylmuramoyl-L-alanyl-D-glutamate (R02783, EC 6.3.2.9). Catalysed by UDP-N-acetylmuramoylalanine--D-glutamate ligase: murD (HO273_07065).
  UDP-N-acetylmuramoyl-L-alanyl-gamma-D-glutamyl-L-lysine + D-Alanyl-D-alanine => UDPMurNAc(oyl-L-Ala-D-gamma-Glu-L-Lys-D-Ala-D-Ala). ATP + UDP-N-acetylmuramoyl-L-alanyl-gamma-D-glutamyl-L-lysine + D-Alanyl-D-alanine <=> ADP + Orthophosphate + UDPMurNAc(oyl-L-Ala-D-gamma-Glu-L-Lys-D-Ala-D-Ala) (R04573, EC 6.3.2.10). Catalysed by UDP-N-acetylmuramoyl-tripeptide--D-alanyl-D-alanine ligase: HO273_07075.
  UDPMurNAc(oyl-L-Ala-D-gamma-Glu-L-Lys-D-Ala-D-Ala) + di-trans,poly-cis-Undecaprenyl phosphate => MurAc(oyl-L-Ala-D-gamma-Glu-L-Lys-D-Ala-D-Ala)-diphospho-undecaprenol. UDPMurNAc(oyl-L-Ala-D-gamma-Glu-L-Lys-D-Ala-D-Ala) + di-trans,poly-cis-Undecaprenyl phosphate <=> UMP + MurAc(oyl-L-Ala-D-gamma-Glu-L-Lys-D-Ala-D-Ala)-diphospho-undecaprenol (R05629, EC 2.7.8.13). Catalysed by phospho-N-acetylmuramoyl-pentapeptide-transferase: HO273_07070.
  MurAc(oyl-L-Ala-D-gamma-Glu-L-Lys-D-Ala-D-Ala)-diphospho-undecaprenol => Undecaprenyl-diphospho-N-acetylmuramoyl-(N-acetylglucosamine)-L-alanyl-gamma-D-glutamyl-L-lysyl-D-alanyl-D-alanine. MurAc(oyl-L-Ala-D-gamma-Glu-L-Lys-D-Ala-D-Ala)-diphospho-undecaprenol + UDP-N-acetyl-alpha-D-glucosamine <=> Undecaprenyl-diphospho-N-acetylmuramoyl-(N-acetylglucosamine)-L-alanyl-gamma-D-glutamyl-L-lysyl-D-alanyl-D-alanine + UDP (R05662, EC 2.4.1.227). Catalysed by UDP-N-acetylglucosamine--N-acetylmuramyl-(pentapeptide) pyrophosphoryl-undecaprenol N-acetylglucosamine transferase: murG (HO273_07055).
  UDP-N-acetylmuramoyl-L-alanyl-D-glutamate => UDP-N-acetylmuramoyl-L-alanyl-gamma-D-glutamyl-meso-2,6-diaminopimelate. ATP + UDP-N-acetylmuramoyl-L-alanyl-D-glutamate + meso-2,6-Diaminoheptanedioate <=> ADP + Orthophosphate + UDP-N-acetylmuramoyl-L-alanyl-gamma-D-glutamyl-meso-2,6-diaminopimelate (R02788, EC 6.3.2.13). Catalysed by UDP-N-acetylmuramoyl-L-alanyl-D-glutamate--2,6-diaminopimelate ligase: HO273_07080.
  UDP-N-acetylmuramoyl-L-alanyl-gamma-D-glutamyl-meso-2,6-diaminopimelate + D-Alanyl-D-alanine => UDP-N-acetylmuramoyl-L-alanyl-D-glutamyl-6-carboxy-L-lysyl-D-alanyl-D-alanine. ATP + UDP-N-acetylmuramoyl-L-alanyl-gamma-D-glutamyl-meso-2,6-diaminopimelate + D-Alanyl-D-alanine <=> ADP + Orthophosphate + UDP-N-acetylmuramoyl-L-alanyl-D-glutamyl-6-carboxy-L-lysyl-D-alanyl-D-alanine (R04617, EC 6.3.2.10). Catalysed by UDP-N-acetylmuramoyl-tripeptide--D-alanyl-D-alanine ligase: HO273_07075.
  UDP-N-acetylmuramoyl-L-alanyl-D-glutamyl-6-carboxy-L-lysyl-D-alanyl-D-alanine + di-trans,poly-cis-Undecaprenyl phosphate => Undecaprenyl-diphospho-N-acetylmuramoyl-L-alanyl-D-glutamyl-meso-2,6-diaminopimeloyl-D-alanyl-D-alanine. UDP-N-acetylmuramoyl-L-alanyl-D-glutamyl-6-carboxy-L-lysyl-D-alanyl-D-alanine + di-trans,poly-cis-Undecaprenyl phosphate <=> UMP + Undecaprenyl-diphospho-N-acetylmuramoyl-L-alanyl-D-glutamyl-meso-2,6-diaminopimeloyl-D-alanyl-D-alanine (R05630, EC 2.7.8.13). Catalysed by phospho-N-acetylmuramoyl-pentapeptide-transferase: HO273_07070.
  Undecaprenyl-diphospho-N-acetylmuramoyl-L-alanyl-D-glutamyl-meso-2,6-diaminopimeloyl-D-alanyl-D-alanine => Undecaprenyl-diphospho-N-acetylmuramoyl-(N-acetylglucosamine)-L-alanyl-D-glutamyl-meso-2,6-diaminopimeloyl-D-alanyl-D-alanine. Undecaprenyl-diphospho-N-acetylmuramoyl-L-alanyl-D-glutamyl-meso-2,6-diaminopimeloyl-D-alanyl-D-alanine + UDP-N-acetyl-alpha-D-glucosamine <=> Undecaprenyl-diphospho-N-acetylmuramoyl-(N-acetylglucosamine)-L-alanyl-D-glutamyl-meso-2,6-diaminopimeloyl-D-alanyl-D-alanine + UDP (R05032, EC 2.4.1.227). Catalysed by UDP-N-acetylglucosamine--N-acetylmuramyl-(pentapeptide) pyrophosphoryl-undecaprenol N-acetylglucosamine transferase: murG.
  UDP-N-acetyl-3-(1-carboxyvinyl)-D-glucosamine => UDP-N-acetylmuramate. UDP-N-acetylmuramate + NADP+ <=> UDP-N-acetyl-3-(1-carboxyvinyl)-D-glucosamine + NADPH + H+ (R03192, EC 1.3.1.98). Catalysed by UDP-N-acetylmuramate dehydrogenase: murB.
  D-Alanine <=> D-Alanyl-D-alanine. ATP + 2 D-Alanine <=> ADP + Orthophosphate + D-Alanyl-D-alanine (R01150, EC 6.3.2.4). Catalysed by D-alanine-D-alanine ligase: HO273_08180.
  trans,trans-Farnesyl diphosphate => di-trans,poly-cis-Undecaprenyl diphosphate. trans,trans-Farnesyl diphosphate + 8 Isopentenyl diphosphate <=> di-trans,poly-cis-Undecaprenyl diphosphate + 8 Diphosphate (R06447, EC 2.5.1.31). Catalysed by undecaprenyl diphosphate synthase: uppS (HO273_06860).
  di-trans,poly-cis-Undecaprenyl diphosphate => di-trans,poly-cis-Undecaprenyl phosphate. di-trans,poly-cis-Undecaprenyl diphosphate + H2O <=> di-trans,poly-cis-Undecaprenyl phosphate + Orthophosphate (R05627, EC 3.6.1.27). Catalysed by undecaprenyl-diphosphatase: HO273_08550.

## Other genes on the map
  HO273_08515: penicillin-binding protein 1A [K05366; EC 2.4.99.28, 3.4.16.4]
  mrdA (HO273_05440): penicillin-binding protein 2 [K05515; EC 3.4.16.4]
  HO273_07085: penicillin-binding protein 2 [K03587; EC 3.4.16.4]
  HO273_05475: D-alanyl-D-alanine carboxypeptidase [K07258; EC 3.4.16.4]
  dacB (HO273_07980): D-alanyl-D-alanine carboxypeptidase/D-alanyl-D-alanine-endopeptidase [K07259; EC 3.4.16.4, 3.4.21.-]
